AGORA2 Clostridium bolteae ATCC BAA 613: CoA synthesis
Organism: Clostridium bolteae ATCC BAA 613
9 reactions and 9 genes.

1. acyl-carrier protein synthase (ACPS1), EC 2.7.8.7
   apoprotein + CoA → acyl carrier protein + H+ + adenosine 3,5-bismonophosphate(4-)  (cytosol)
   Genes: 411902.9.peg.3617

2. 2-dehydropantoate 2-reductase (DPR), EC 1.1.1.169
   2-Dehydropantoate + H+ + NADPH → NADP+ + (R)-Pantoate  (cytosol)
   Genes: 411902.9.2704.peg or 411902.9.4879.peg or 411902.9.5252.peg

3. Pantothenate Kinase (PNTK), EC 2.7.1.33
   ATP + (R)-Pantothenate → D-4-Phosphopantothenate + ADP + H+  (cytosol)
   Genes: 411902.9.709_9.peg

4. Phosphopantothenate-Cysteine Ligase (PPNCL3), EC 6.3.2.-, 6.3.2.5
   D-4-Phosphopantothenate + ATP + L-cysteine → N-((R)-4-Phosphopantothenoyl)-L-cysteine + AMP + H+ + Diphosphate  (cytosol)
   Genes: 411902.9.peg.708

5. Phosphopantothenoylcysteine Decarboxylase (PPCDC), EC 4.1.1.36
   N-((R)-4-Phosphopantothenoyl)-L-cysteine + H+ → CO2 + Pantetheine 4-phosphate  (cytosol)
   Genes: 411902.9.708.peg

6. Phosphopantetheine Adenylyltransferase (Ec 2.7.7.3) (PTPAT)
   ATP + H+ + Pantetheine 4-phosphate → Dephospho-CoA + Diphosphate  (cytosol)
   Genes: 411902.9.3468_15.peg

7. Dephospho Coenzyme A Kinase (DPCOAK), EC 2.7.1.24
   ATP + Dephospho-CoA → ADP + CoA + H+  (cytosol)
   Genes: 411902.9.2620_12.peg

8. ATP:Pantothenate 4-Phosphotransferase (r0578), EC 2.7.1.33
   ATP + pantetheine ⇌ ADP + H+ + Pantetheine 4-phosphate  (cytosol)
   Genes: 411902.9.709_9.peg

9. (R)-4-Phosphopantothenate:L-Cysteine Ligase Ec:6.3.2.5 (r0671)
   D-4-Phosphopantothenate + CTP + L-cysteine → N-((R)-4-Phosphopantothenoyl)-L-cysteine + CMP + H+ + Diphosphate  (cytosol)
   Genes: 411902.9.708.peg